Organism: Acer truncatum
Source: MapMan bin assignment (PLAZA 5.0)

Genes assigned to this bin (1):
- Atru.chr11.1926

MapMan bin: RNA processing > organelle machinery > pre-mRNA splicing > plastidial RNA splicing > group-II intron splicing > RNA helicase (ISE2)
Identifier: 16.11.4.1.1.3
Parent bin: RNA processing > organelle machinery > pre-mRNA splicing > plastidial RNA splicing > group-II intron splicing
